Organism: Mus musculus (translated from human by orthology)

Regulation collected from pathway and interaction resources:
Ar (Androgen receptor) regulates transcription of [this gene product] [HTRIdb; PMID 20610535]
Binding partners, no direction known: Neb [HINT, Lit-BM-17; PMID 30986853, 23414517]; Nrap [HINT, HPRD, IntAct; PMID 30986853, 12692149, 23414517]; Rchy1 [HuRI, IntAct; PMID 25416956, 32296183]

Target: Klhl41
Identifier: A2AUC9
Protein name: Kelch-like protein 41